# Other types of O-glycan biosynthesis - Blastococcus saxobsidens
KEGG pathway bsd00514
Organism: Blastococcus saxobsidens (Prokaryotes > Bacteria > Actinomycetota > Blastococcus)
Genes are placed on KEGG's reference pathway by orthology. The organism may not use every step.
Class: Metabolism > Glycan biosynthesis and metabolism

## Reactions
Dolichyl phosphate D-mannose + [Protein]-L-serine <=> Dolichyl phosphate + G13027 (R07620, EC 2.4.1.109). Catalysed by dolichyl-phosphate-mannose-protein mannosyltransferase: BLASA_0746, BLASA_4847.
